Coenzyme metabolism > tetrapyrrol biosynthesis > 5-aminolevulinic acid formation > glutamyl-tRNA reductase regulation > regulatory factor (GluTRBP)
Malus domestica, MapMan bin assignment (PLAZA 5.0)

Identifier: 7.12.1.3.2
Parent bin: Coenzyme metabolism > tetrapyrrol biosynthesis > 5-aminolevulinic acid formation > glutamyl-tRNA reductase regulation

Genes assigned to this bin (1):
- MD09G1158800
